# LOC104108277 targets

Organism: Nicotiana tomentosiformis
Source: PlantRegMap

Genes with the motif in their promoter (655):
LOC104108443, LOC104110757, LOC104121668, LOC104120573, LOC104094595, LOC104100182, LOC104089601, LOC104112010, LOC104098348, LOC104089205, LOC104116474, LOC104096447, LOC104109901, LOC104111434, TRNAI-AAU, LOC104118806, LOC104097086, LOC104101657, LOC104102083, LOC104098517, LOC104092372, LOC104099237, LOC104110849, LOC104121539, LOC104094514,
LOC104118171, LOC104097094, LOC104097599, LOC104086988, LOC104094843, LOC104096222, LOC104116111, LOC104089995, LOC104094180, LOC104107709, LOC104103098, LOC104109581, LOC104109934, LOC104096277, LOC104103413, LOC104096033, LOC104111068, LOC104100703, LOC104111601, LOC104116686, LOC104116677, LOC104088041, LOC104100198, LOC104105723, LOC104101609,
LOC104085749, LOC104107503, LOC104107998, LOC104087667, LOC104098340, LOC104096142, LOC104121064, LOC104097408, LOC104103361, LOC104087041, LOC104097701, LOC104121250, LOC104094000, LOC104109541, LOC104115670, LOC104085986, LOC104106183, LOC104097823, LOC104118597, LOC104087790, LOC104104129, LOC104105535, LOC104088330, LOC104110072, LOC104087689,
LOC104100423, LOC104094601, LOC104106778, LOC104114348, LOC104108545, LOC104097904, LOC104101944, LOC104102059, LOC104118464, LOC104119751, LOC104092015, LOC104090798, LOC104102763, LOC104087337, LOC104111134, LOC104118805, LOC104089771, LOC104110292, LOC104103254, LOC104090782, LOC104101539, LOC104096333, LOC104107923, LOC104085490, LOC104088952,
LOC104084780, LOC104093449, LOC104109404, LOC104106691, LOC104105500, LOC104094077, LOC104111243, LOC104104125, LOC104092950, LOC104121526, LOC104092323, LOC104102902, LOC104097279, LOC104114594, LOC104099550, LOC104084867, LOC104095354, LOC104090251, LOC104102890, LOC104118835, LOC104098795, LOC104118251, LOC104121689, LOC104104315, LOC104103694,
LOC104087106, LOC104101844, LOC104091322, LOC104120451, LOC104098477, LOC104101142, LOC104105731, LOC104112540, LOC104085369, LOC104105948, LOC104104246, LOC104113259, LOC104112780, LOC104103297, LOC104097990, LOC104099795, LOC104104776, LOC104113355, LOC104118476, LOC104104914, LOC104110883, LOC104098142, LOC104092911, LOC104102865, LOC104088787,
LOC104085908, LOC104098245, LOC104110200, LOC104117376, LOC104102047, LOC104087562, LOC104099615, LOC104089747, LOC104093440, LOC104112016, LOC104094315, LOC104084929, LOC104118419, LOC104100794, LOC104094542, LOC104090934, LOC104099850, LOC104115901, LOC104113562, LOC104096096, LOC104121453, LOC104091819, LOC104098713, LOC104089334, LOC104090477,
LOC104085310, LOC104098329, LOC104115256, LOC104118983, LOC104121537, LOC104106618, LOC104118303, LOC104115393, LOC104120069, LOC104101716, LOC104086325, LOC104116480, LOC104098659, LOC104119065, NitoCp028, LOC104106880, LOC104092958, LOC104092295, LOC104087553, LOC104117250, LOC104112055, LOC104099265, LOC104095454, LOC104096843, LOC104117374,
LOC104096100, LOC104095156, LOC104093142, LOC104101205, LOC104109267, LOC104106918, LOC104120629, LOC104093891, LOC104119949, LOC104085467, LOC104086106, LOC104101034, LOC104086310, LOC104089422, LOC104086792, LOC104117853, LOC104086199, LOC104117760, LOC104100627, LOC104117768, LOC104117778, LOC104107543, LOC104110700, LOC104114452, LOC104111914,
LOC104115029, TRNAS-GGA, LOC104106300, LOC104087672, LOC104098754, LOC104099753, LOC104090161, LOC104093100, LOC104090053, LOC104103660, LOC104096436, LOC104099066, LOC104102895, LOC104091950, LOC104107245, LOC104099724, LOC104096726, LOC104097863, LOC104096489, LOC104104119, LOC104120906, LOC104100665, LOC104113613, LOC104088210, LOC104109762,
LOC104117326, LOC104115273, LOC104100163, LOC104095862, petB, LOC104100015, LOC104086381, LOC104104931, LOC104085722, LOC104087030, LOC104098399, LOC104115007, LOC104119123, LOC104110110, LOC104111350, LOC104114406, LOC104087645, LOC104092030, LOC104116729, LOC104118108, LOC104120902, LOC104108744, LOC104115400, LOC104098117, LOC104094396,
LOC104100625, LOC104112278, LOC104105189, LOC104117926, LOC104094860, LOC104117084, LOC104099949, LOC104097603, LOC104117752, LOC104119520, LOC104113459, LOC104110293, LOC104089890, LOC104117693, LOC104098041, LOC104097362, LOC104091206, LOC104101110, LOC104087805, LOC104085426, LOC104103145, LOC104086584, LOC104110158, LOC104091776, LOC104096020,
LOC104092508, LOC104106199, LOC104112574, LOC104103208, LOC104118858, LOC104109580, LOC104114937, LOC104108740, LOC104088219, LOC104117194, LOC104118582, LOC104099809, LOC104119277, TRNAV-UAC, LOC104111694, LOC104117542, LOC104085848, LOC104110816, LOC104092352, LOC104096997, LOC104095480, LOC104117207, LOC104104875, LOC104114238, LOC104098396,
LOC104090730, LOC104115327, LOC104108748, LOC104121194, LOC104115990, LOC104091792, LOC104097844, LOC104098571, LOC104104818, LOC104102063, LOC104089723, LOC104115563, LOC104098829, LOC104098593, LOC104117389, LOC104116504, LOC104096935, LOC104103391, LOC104113237, LOC104093236, LOC104096141, LOC104100520, LOC104097074, LOC104086921, LOC104104380,
LOC104099370, LOC104115478, LOC104115456, LOC104090126, LOC104092382, LOC104091876, LOC104096323, LOC104118513, LOC104111280, LOC104118483, LOC104112078, LOC104105425, LOC104116758, LOC104111386, LOC104090733, LOC104086758, LOC104091565, LOC104112579, LOC104085213, LOC104120580, LOC104095956, LOC104119542, LOC104098240, LOC104089994, LOC104096649,
LOC104117916, LOC104118249, LOC104115139, LOC104119771, psbH, LOC104111807, LOC104107179, LOC104087566, LOC104116074, LOC104109884, LOC104104474, LOC104093678, LOC104117289, LOC104119775, LOC104089227, LOC104106166, LOC104115276, LOC104113334, LOC104108116, LOC104100051, LOC104117923, LOC104109893, LOC104100173, LOC104112185, LOC104106788,
LOC104106232, TRNAV-AAC, LOC104096241, LOC104097172, LOC104105963, LOC104119621, LOC104093370, LOC104085674, LOC104109189, LOC104103245, LOC104092165, LOC104111610, LOC104095906, LOC104093831, LOC104116529, LOC104107527, LOC104097419, LOC104113592, LOC104120943, LOC104106736, LOC104114551, LOC104103334, LOC104088001, LOC104092766, LOC104111021,
LOC104091558, LOC104095299, LOC104112219, LOC104094726, LOC104114773, LOC104107691, LOC104092997, LOC104096539, LOC104117078, LOC104114121, LOC104088174, LOC104094788, LOC104094049, LOC104110550, LOC104112217, LOC104108416, LOC104104043, LOC104092162, LOC104110296, LOC104097350, LOC104096675, LOC104109330, LOC104086663, LOC104097836, LOC104104698,
LOC104086729, LOC104097310, LOC104106602, LOC104111738, LOC104102392, LOC104096812, LOC104116113, LOC104090876, LOC104108627, LOC104086415, LOC104117981, LOC104110090, LOC104097644, LOC104087949, LOC104087735, LOC104108097, LOC104107343, LOC104105230, LOC104107318, LOC104091181, LOC104106983, LOC104086856, LOC104107676, LOC104103490, LOC104111757,
LOC104114207, LOC104088557, LOC104091180, LOC104088157, LOC104104409, LOC104097372, LOC104117717, LOC104106686, LOC104092311, LOC104114928, LOC104116105, LOC104089988, LOC104106403, LOC104095381, LOC104109971, LOC104095139, LOC104097800, LOC104085834, LOC104111148, LOC104096665, LOC104088413, LOC104097174, LOC104095693, LOC104085777, LOC104084978,
LOC104091046, LOC104100118, LOC104090260, LOC104113846, LOC104090356, LOC104112619, LOC104114010, LOC104112969, LOC104093957, LOC104113273, psbN, LOC104108946, LOC104106428, LOC104103302, LOC104116236, LOC104106789, LOC104120883, LOC104085982, LOC104119454, LOC104088651, TRNAV-CAC, LOC104115964, LOC104089698, LOC104092787, LOC104098530,
LOC104117907, LOC104113347, TRNAL-CAA, LOC104094909, LOC104110497, LOC104095857, LOC104095198, LOC104087851, LOC104105724, LOC104106318, LOC104092394, LOC104117808, LOC104115845, LOC104102641, LOC104115557, LOC104095572, LOC104097109, LOC104099310, LOC104101733, LOC104091485, LOC104115985, LOC104084451, LOC104091781, LOC104119634, LOC104089616,
LOC104100172, LOC104106081, LOC104097194, LOC104090366, LOC104114678, LOC104116922, LOC104116847, LOC104088647, LOC104090725, LOC104119105, LOC104118695, LOC104097878, LOC104106714, LOC104117553, LOC104116262, LOC104091721, LOC104085619, LOC104087239, LOC104089707, LOC104092810, LOC104091658, LOC104095092, LOC104106794, TRNAL-UAA, LOC104090587,
LOC104095511, LOC104091562, LOC104119012, LOC104097361, LOC104116337, LOC104115100, LOC104118984, LOC104120471, LOC104086061, LOC104099294, LOC104121206, LOC104106460, LOC104110483, LOC104085864, LOC104104874, LOC104101626, LOC104116984, LOC104085021, LOC104097111, LOC104107914, LOC104101254, LOC104115497, LOC104100807, LOC104115196, LOC104100840,
LOC104118801, LOC104091102, LOC104093404, LOC104088742, LOC104110237, LOC104113430, LOC104120896, LOC104109908, LOC104095531, LOC104093730, TRNAC-GCA, LOC104097681, TRNAT-UGU, LOC104120678, trnS, LOC104094540, LOC104110253, LOC104100977, LOC104112937, LOC104112356, LOC104100218, LOC104113372, LOC104094060, LOC104095486, LOC104095053,
LOC104116457, LOC104096741, LOC104086253, LOC104117943, LOC104110793, LOC104104397, LOC104110009, LOC104105837, TRNAK-UUU, LOC104084806, LOC104102829, LOC104098452, LOC104098667, LOC104110658, LOC104085421, LOC104097583, LOC104104578, LOC104111235, LOC104118265, LOC104096658, LOC104085858, LOC104093491, LOC104119738, LOC104098059, LOC104090363,
LOC104120984, LOC104100001, LOC104108375, LOC104094235, LOC104097173
